Organism: Glycine max
Source: MapMan bin assignment (PLAZA 5.0)

Genes assigned to this bin (3):
- LOC100800659 (alpha-1,4 glucan phosphorylase L isozyme, chloroplastic/amyloplastic)
- LOC100806646 (alpha-1,4 glucan phosphorylase L isozyme, chloroplastic/amyloplastic)
- LOC100818065 (alpha-1,4 glucan phosphorylase L-2 isozyme, chloroplastic/amyloplastic)

MapMan bin: Carbohydrate metabolism > starch metabolism > degradation > hydrolysis and phosphorolysis > plastidial alpha-glucan phosphorylase
Identifier: 3.2.3.3.4
Parent bin: Carbohydrate metabolism > starch metabolism > degradation > hydrolysis and phosphorolysis
